Vitamin B12 metabolism in Panthera pardus
Subsystem of 9691 (GEMsforTrophicLevels), a genome-scale metabolic model of Panthera pardus. It holds 4 reactions and 2 genes.

- 2 aquacob(III)alamin + NADH → 2 cob(II)alamin + H+ + 2 H2O + NAD+ in the cytosol. HMR_8613, no gene assigned.
- cob(II)alamin + SAM → SAH + Methylcobalamin in the cytosol. Methionine Synthase (EC 2.1.1.13), no gene assigned. PMID 10377254.
- cob(II)alamin + NADH ⇌ cob(I)alamin + H+ + NAD+ in the mitochondria. HMR_8615 (EC 2.5.1.17), encoded by MMAB or MMAA.
- ATP + cob(I)alamin + H+ ⇌ cobamide-coenzyme + triphosphate in the mitochondria. HMR_8616 (EC 2.5.1.17), encoded by MMAB or MMAA.

Genes: MMAB, MMAA